Tetrahydrofolate interconversion in Pseudomonas anguilliseptica

Class: One-carbon metabolism. Proteins placed by automatic annotation (unreviewed entries).

Member: glycine hydroxymethyltransferase (EC 2.1.2.1). Genes: glyA (SAMN05421553_0629, A0A1H4RCA6), glyA (SAMN05421553_1775, A0A1H4WUX2), glyA (SAMN05421553_2422, A0A1H4ZMJ4)
  (6R)-5,10-methylene-5,6,7,8-tetrahydrofolate + glycine + H2O = (6S)-5,6,7,8-tetrahydrofolate + L-serine [RHEA:15481]
Member: methylenetetrahydrofolate reductase (NADH) (EC 1.5.1.54); methylenetetrahydrofolate reductase [NAD(P)H] (EC 1.5.1.20). Genes: SAMN05421553_2255 (A0A1H4YY15)
  (6S)-5-methyl-5,6,7,8-tetrahydrofolate + NAD(+) = (6R)-5,10-methylene-5,6,7,8-tetrahydrofolate + NADH + H(+) [RHEA:19821]
Member: methenyltetrahydrofolate cyclohydrolase (EC 3.5.4.9); methylenetetrahydrofolate dehydrogenase (NADP(+)) (EC 1.5.1.5). Genes: folD (SAMN05421553_4301, A0A1H5H2D3)
  (6R)-5,10-methenyltetrahydrofolate + H2O = (6R)-10-formyltetrahydrofolate + H(+) [RHEA:23700]
  (6R)-5,10-methylene-5,6,7,8-tetrahydrofolate + NADP(+) = (6R)-5,10-methenyltetrahydrofolate + NADPH [RHEA:22812]
